Organism: Tortispora caseinolytica NRRL Y-17796. Proteins placed by automatic annotation (unreviewed entries).

Member: very-long-chain (3R)-3-hydroxyacyl-CoA dehydratase (EC 4.2.1.134). Genes: CANCADRAFT_11505 (A0A1E4TJ78)
  a very-long-chain (3R)-3-hydroxyacyl-CoA = a very-long-chain (2E)-enoyl-CoA + H2O [RHEA:45812]
Member: very-long-chain 3-oxoacyl-CoA reductase (EC 1.1.1.330). Genes: CANCADRAFT_26095 (A0A1E4TE59)
  a very-long-chain (3R)-3-hydroxyacyl-CoA + NADP(+) = a very-long-chain 3-oxoacyl-CoA + NADPH + H(+) [RHEA:48680]

Pathway: fatty acid biosynthesis (lipid metabolism) in Tortispora caseinolytica NRRL Y-17796.
